AGORA2 Bifidobacterium adolescentis ERR2230077: Folate metabolism
Organism: Bifidobacterium adolescentis ERR2230077
20 reactions and 13 genes.

- chorismate + L-glutamine => 4-amino-4-deoxychorismate + L-glutamate in the cytosol. 4-amino-4-deoxychorismate synthase (EC 2.6.1.85), encoded by ERR2230077.contigs.RAST.CDS.747.
- 4-amino-4-deoxychorismate => 4-Aminobenzoate + H+ + Pyruvate in the cytosol. 4-aminobenzoate synthase (EC 4.1.3.38), encoded by ERR2230077.contigs.RAST.CDS.791.
- 2-Amino-4-hydroxy-6-hydroxymethyl-7,8-dihydropteridine + 4-Aminobenzoate => Dihydropteroate + H2O in the cytosol. dihydropteroate synthase (EC 2.5.1.15), encoded by ERR2230077.contigs.RAST.CDS.1170.
- ATP + Dihydropteroate + L-glutamate => ADP + 7,8-Dihydrofolate + H+ + phosphate in the cytosol. dihydrofolate synthase (EC 6.3.2.12), encoded by ERR2230077.contigs.RAST.CDS.561 and ERR2230077.contigs.RAST.CDS.561.
- 7,8-Dihydrofolate + NADP+ <=> Folate + NADPH in the cytosol. dihydrofolate reductase (EC 1.5.1.3), encoded by ERR2230077.contigs.RAST.CDS.1149.
- 7,8-Dihydrofolate + H+ + NADPH <=> NADP+ + 5,6,7,8-Tetrahydrofolate in the cytosol. Dihydrofolate Reductase (EC 1.5.1.3), encoded by ERR2230077.contigs.RAST.CDS.1149.
- ATP + L-glutamate + 5,6,7,8-Tetrahydrofolate => ADP + H+ + phosphate + Tetrahydrofolyl-[Glu](2) in the cytosol. TetrahydrofolateL-glutamate gamma-ligase (ADP-forming) (EC 6.3.2.17), encoded by ERR2230077.contigs.RAST.CDS.561 and ERR2230077.contigs.RAST.CDS.561.
- ATP + Formate + 5,6,7,8-Tetrahydrofolate => 10-Formyltetrahydrofolate + ADP + phosphate in the cytosol. Formate-Tetrahydrofolate Ligase (EC 6.3.2.17), encoded by ERR2230077.contigs.RAST.CDS.926.
- 10-Formyltetrahydrofolate + ATP + 4 L-glutamate => 10-formyltetrahydrofolate-[Glu](5) + ADP + 3 H2O + H+ + phosphate in the cytosol. Folylpolyglutamate Synthetase (10Fthf) (EC 6.3.2.17), encoded by ERR2230077.contigs.RAST.CDS.561 and ERR2230077.contigs.RAST.CDS.561.
- H2O + 5,10-Methenyltetrahydrofolate <=> 10-Formyltetrahydrofolate + H+ in the cytosol. Methenyltetrahydrofolate Cyclohydrolase (EC 3.5.4.9), encoded by ERR2230077.contigs.RAST.CDS.926 or (ERR2230077.contigs.RAST.CDS.1481 and ERR2230077.contigs.RAST.CDS.1481).
- 2-Amino-4-hydroxy-6-hydroxymethyl-7,8-dihydropteridine diphosphate + 4-Aminobenzoate => Dihydropteroate + Diphosphate in the cytosol. dihydropteroate synthase (EC 2.5.1.15), encoded by ERR2230077.contigs.RAST.CDS.1170.
- 7,8-dihydroneopterin 3-triphosphate(4-) + 3 H2O => Dihydroneopterin + 2 H+ + 3 phosphate in the cytosol. alkaline phosphatase (Dihydroneopterin) (EC 3.1.3.1), encoded by ERR2230077.contigs.RAST.CDS.143 or ERR2230077.contigs.RAST.CDS.157.
- Dihydroneopterin => 2-Amino-4-hydroxy-6-hydroxymethyl-7,8-dihydropteridine + glycolaldehyde in the cytosol. dihydroneopterin aldolase (EC 4.1.2.25), encoded by ERR2230077.contigs.RAST.CDS.1171.
- 5-formyltetrahydrofolate(2-) + ATP => ADP + 5,10-Methenyltetrahydrofolate + phosphate in the cytosol. 5-Formethyltetrahydrofolate Cyclo-Ligase (EC 6.3.3.2), encoded by ERR2230077.contigs.RAST.CDS.1056.
- 5,10-Methylenetetrahydrofolate + NADP+ <=> 5,10-Methenyltetrahydrofolate + NADPH in the cytosol. Methylenetetrahydrofolate Dehydrogenase (NADP) (EC 1.5.1.5), encoded by ERR2230077.contigs.RAST.CDS.1481 and ERR2230077.contigs.RAST.CDS.1481.
- 5-Methyltetrahydrofolate + NADP+ <=> 2 H+ + 5,10-Methylenetetrahydrofolate + NADPH in the cytosol. methylenetetrahydrofolate reductase NADPH2 (EC 1.5.1.20), encoded by ERR2230077.contigs.RAST.CDS.1571.
- GTP + H2O => Formamidopyrimidine nucleoside triphosphate in the cytosol. GTP 7, 8-8, 9-Dihydrolase (EC 3.5.4.16), encoded by ERR2230077.contigs.RAST.CDS.1169.
- Formamidopyrimidine nucleoside triphosphate + H2O => 2,5-Diaminopyrimidine nucleoside triphosphate + Formate + H+ in the cytosol. Formamidopyrimidine Nucleoside Triphosphate 7, 8-8, 9-Dihydrolase (EC 3.5.4.16), encoded by ERR2230077.contigs.RAST.CDS.1169.
- 2,5-Diaminopyrimidine nucleoside triphosphate => 2,5-Diamino-6-(5-triphosphoryl-3,4-trihydroxy-2-oxopentyl)- amino-4-oxopyrimidine in the cytosol. GTP 7, 8-8, 9-Dihydrolase (EC 3.5.4.16), encoded by ERR2230077.contigs.RAST.CDS.1169.
- 7,8-dihydroneopterin 3-triphosphate(4-) + H2O => 2,5-Diamino-6-(5-triphosphoryl-3,4-trihydroxy-2-oxopentyl)- amino-4-oxopyrimidine in the cytosol. 2-Amino-4-Hydroxy-6- (Erythro-1, 2, 3-Trihydroxypropyl) Dihydropteridine Triphosphate 7, 8-8, 9-Dihydrolase (EC 3.5.4.16), encoded by ERR2230077.contigs.RAST.CDS.1169.

Genes: ERR2230077.contigs.RAST.CDS.791, ERR2230077.contigs.RAST.CDS.747, ERR2230077.contigs.RAST.CDS.143, ERR2230077.contigs.RAST.CDS.157, ERR2230077.contigs.RAST.CDS.1149, ERR2230077.contigs.RAST.CDS.561, ERR2230077.contigs.RAST.CDS.1171, ERR2230077.contigs.RAST.CDS.1170, ERR2230077.contigs.RAST.CDS.1056, ERR2230077.contigs.RAST.CDS.926, ERR2230077.contigs.RAST.CDS.1571, ERR2230077.contigs.RAST.CDS.1481, ERR2230077.contigs.RAST.CDS.1169